# External stimuli response > pathogen > pattern-triggered immunity (PTI) network > bacterial elicitor response > protein kinase (PCRK)

Organism: Trochodendron aralioides
Source: MapMan bin assignment (PLAZA 5.0)

Genes assigned to this bin (3):
- TAR623G0026
- TAR623G0565
- TAR633G2181

Identifier: 26.9.1.1.3
Parent bin: External stimuli response > pathogen > pattern-triggered immunity (PTI) network > bacterial elicitor response
